Pathway: Adherens junction - Taeniopygia guttata (zebra finch)
KEGG pathway tgu04520
Organism: Taeniopygia guttata (zebra finch) (Eukaryotes > Animals > Birds > Passeriformes)
The steps and any description are KEGG's general ones. This genome's genes are matched to them by orthology.
Class: Cellular Processes > Cellular community - eukaryotes

[Interactions and regulation (reference wiring, genes placed by orthology)]
- NECTIN1/NECTIN3/NECTIN4 binds NECTIN1/NECTIN3/NECTIN4.
- NECTIN1/NECTIN3/NECTIN4 activates PARD3.
- NECTIN1/NECTIN3/NECTIN4 acts indirectly on SRC.
- SRC activates FARP2 by phosphorylation.
- SRC acts indirectly on RAC1/RAC2/RAC3.
- FARP2 activates CDC42.
- CDC42 activates WASL and IQGAP1.
- CDC42 acts indirectly on RAC1/RAC2/RAC3.
- WASL activates ACTG1/ACTB/115496608 [ACTB_G1].
- ACTG1/ACTB/115496608 [ACTB_G1] binds ACTN1, VCL, TJP1 and CTNNA1/CTNNA2/CTNNA3.
- ACTN1 binds LMO7 and SSX2IP.
- LMO7 binds AFDN.
- AFDN binds NECTIN1/NECTIN3/NECTIN4.
- AFDN activates ACTG1/ACTB/115496608 [ACTB_G1].
- SSX2IP binds AFDN.
- CTNNA1/CTNNA2/CTNNA3 binds ACTN1, VCL and CTNNB1.
- VCL binds SORBS1.
- SORBS1 binds AFDN.
- IQGAP1 activates ACTG1/ACTB/115496608 [ACTB_G1].
- RAC1/RAC2/RAC3 activates IQGAP1 and the complex of WASF2 group (WASF2, WASF1, WASF3, 100221700 [WASF3]) + BAIAP2.
- The complex of WASF2 group + BAIAP2 activates ACTG1/ACTB/115496608 [ACTB_G1].
- CTNND1 activates RAC1 group (RAC1, CDC42, RAC2, RAC3).
- RAC1 group inhibits IQGAP1.
- ACP1 activates CTNNB1 by dephosphorylation.
- PTPRM activates CTNNB1 and CTNND1 by dephosphorylation.
- 100232461 [CDH1] binds 100232461 [CDH1] and CTNNB1.
- CSNK2A2/CSNK2A1 activates CTNNB1 by phosphorylation.
- RHOA activates ACTG1/ACTB/115496608 [ACTB_G1].
- PTPRB activates CTNNB1 by dephosphorylation.
- PTPRF activates CTNNB1 by dephosphorylation.
- PTPN1 activates CTNNB1 by dephosphorylation.
- PTPN6 activates CTNND1 by dephosphorylation.
- PTPRJ activates CTNND1 by dephosphorylation.
- CTNND1 inhibits RHOA.
- TCF7 group (TCF7, TCF7L1, TCF7L2, LEF1) binds CTNNB1.
- IGF1R inhibits CTNNB1 by phosphorylation.
- CTNNB1 activates CTNNB1.
- 100232461 [CDH1] dissociates from 100232461 [CDH1] and CTNNB1.
- IQGAP1 inhibits CTNNB1.
- SRC inhibits CTNNB1 by phosphorylation.
- YES1 inhibits CTNND1 by phosphorylation.
- YES1 activates FYN and FER by phosphorylation.
- FER inhibits CTNNB1 and CTNND1 by phosphorylation.
- FYN inhibits CTNNB1 and CTNND1 by phosphorylation.
- CTNNA1/CTNNA2/CTNNA3 dissociates from CTNNB1 and ACTG1/ACTB/115496608 [ACTB_G1].
- CTNNA1/CTNNA2/CTNNA3 binds TJP1 and AFDN.
- ACTG1/ACTB/115496608 [ACTB_G1] binds AFDN.
- CDH5 binds CDH5.
- CDH5 binds CTNNB1.
- CTNNB1 binds CCM2.
- CCM2 binds PDCD10 and SMURF1/SMURF2.
- SMURF1/SMURF2 inhibits RHOA by ubiquitination.
- RHOA activates ROCK1/ROCK2.
- ROCK1/ROCK2 activates MYL2 group (MYL2, MYL9, MYL10, MYL12B, MYL12A) by phosphorylation.
- MET inhibits CTNND1 and CTNNB1 by phosphorylation.
- EGFR/ERBB2 inhibits CTNND1 and CTNNB1 by phosphorylation.
- EGFR/ERBB2 acts indirectly on MAPK1.
- MAPK1 acts indirectly on SNAI2.
- FGFR1 acts indirectly on SNAI1.
- TGFBR2/TGFBR2L/TGFBR1 acts indirectly on SNAI1 and SMAD4/115498449 [SMAD4].
- HEG1 binds KRIT1.
- KRIT1 binds CCM2 and RAP1A/RAP1B.
- RAP1A/RAP1B binds RADIL.
- ARHGAP29 inhibits RHOA.
- MAP3K7 activates NLK by phosphorylation.

[Genes]
- CTNNB1 (100217813): catenin beta 1 [K02105]
- TCF7 (100221008): transcription factor 7 isoform X1 [K02620]
- CSNK2A2 (100227081): casein kinase II subunit alpha' [K03097; EC 2.7.11.1]
- CSNK2A1 (100231582): casein kinase II subunit alpha isoform X1 [K03097; EC 2.7.11.1]
- PARD3 (100217481): partitioning defective 3 homolog isoform X1 [K04237]
- RAP1A (100151697): ras-related protein Rap-1A [K04353]
- EGFR (100221035): epidermal growth factor receptor isoform X1 [K04361; EC 2.7.10.1]
- FGFR1 (100221243): fibroblast growth factor receptor 1 isoform X1 [K04362; EC 2.7.10.1]
- MAPK1 (100220802): mitogen-activated protein kinase 1 [K04371; EC 2.7.11.24]
- TGFBR2 (100220619): TGF-beta receptor type-2 [K04388; EC 2.7.11.30]
- TGFBR2L (100224677): TGF-beta receptor type-2 [K04388; EC 2.7.11.30]
- RAC1 (100221287): ras-related C3 botulinum toxin substrate 1 isoform X1 [K04392]
- CDC42 (100227983): cell division control protein 42 homolog isoform X1 [K04393]
- MAP3K7 (100221443): mitogen-activated protein kinase kinase kinase 7 isoform X5 [K04427; EC 2.7.11.25]
- NLK (100217568): nemo like kinase [K04468; EC 2.7.11.24]
- TCF7L1 (115498209): LOW QUALITY PROTEIN: transcription factor 7-like 1 [K04490]
- TCF7L2 (100229459): transcription factor 7-like 2 isoform X1 [K04491]
- LEF1 (100228376): lymphoid enhancer-binding factor 1 isoform X3 [K04492]
- CREBBP (100227395): CREB-binding protein isoform X1 [K04498; EC 2.3.1.48]
- EP300 (100231106): histone acetyltransferase p300 [K04498; EC 2.3.1.48]
- 115498449: mothers against decapentaplegic homolog 4 [K04501]
- SMAD4 (116806878): mothers against decapentaplegic homolog 4 [K04501]
- RHOA (100190386): transforming protein RhoA [K04513]
- ROCK1 (100229794): Rho-associated protein kinase 1 [K04514; EC 2.7.11.39]
- INSR (100228094): insulin receptor [K04527; EC 2.7.10.1]
- TGFBR1 (100230911): TGF-beta receptor type-1 [K04674; EC 2.7.11.30]
- SMURF1 (100220332): E3 ubiquitin-protein ligase SMURF1 isoform X4 [K04678; EC 2.3.2.26]
- SMURF2 (100230714): E3 ubiquitin-protein ligase SMURF2 [K04678; EC 2.3.2.26]
- ERBB2 (101233610): receptor tyrosine-protein kinase erbB-2 [K05083; EC 2.7.10.1]
- IGF1R (100227374): insulin-like growth factor 1 receptor isoform X1 [K05087; EC 2.7.10.1]
- MET (100227998): proto-oncogene tyrosine-protein kinase Met [K05099; EC 2.7.10.1]
- BAIAP2 (100228843): brain-specific angiogenesis inhibitor 1-associated protein 2 isoform X1 [K05627]
- 100232461: cadherin-1 isoform X1 [K05689]
- CTNND1 (100226746): catenin (cadherin-associated protein), delta 1 [K05690]
- CTNNA1 (100219688): catenin alpha-1 isoform X3 [K05691]
- CTNNA2 (100221417): catenin alpha-2 isoform X2 [K05691]
- CTNNA3 (100227386): catenin alpha-3 [K05691]
- 115496608: actin, cytoplasmic type 5 [K05692]
- ACTG1 (115497627): actin, cytoplasmic 2 [K05692]
- ACTB (751978): actin, cytoplasmic 1 [K05692]
- PTPRM (100229800): receptor-type tyrosine-protein phosphatase mu isoform X1 [K05693; EC 3.1.3.48]
- PTPRB (100229462): receptor-type tyrosine-protein phosphatase beta isoform X1 [K05694; EC 3.1.3.48]
- PTPRF (100222172): receptor-type tyrosine-protein phosphatase F isoform X1 [K05695; EC 3.1.3.48]
- PTPN1 (100227679): tyrosine-protein phosphatase non-receptor type 1 [K05696; EC 3.1.3.48]
- PTPN6 (100222135): tyrosine-protein phosphatase non-receptor type 6 isoform X2 [K05697; EC 3.1.3.48]
- PTPRJ (100219143): receptor-type tyrosine-protein phosphatase eta [K05698; EC 3.1.3.48]
- ACTN1 (100221879): alpha-actinin-1 isoform X1 [K05699]
- VCL (100228062): vinculin isoform X4 [K05700]
- TJP1 (100231257): tight junction protein ZO-1 isoform X1 [K05701]
- AFDN (100227101): afadin [K05702]
- FYN (100228220): tyrosine-protein kinase Fyn isoform X1 [K05703; EC 2.7.10.2]
- SRC (100227812): proto-oncogene tyrosine-protein kinase Src isoform X1 [K05704; EC 2.7.10.2]
- YES1 (100222116): tyrosine-protein kinase Yes [K05705; EC 2.7.10.2]
- SNAI2 (100231698): zinc finger protein SNAI2 [K05706]
- SNAI1 (100231256): zinc finger protein SNAI1 [K05707]
- WASF2 (100226656): LOW QUALITY PROTEIN: wiskott-Aldrich syndrome protein family member 2 [K05748]
- WASF1 (100189950): wiskott-Aldrich syndrome protein family member 1 isoform X1 [K05753]
- NECTIN1 (100227285): nectin-1 isoform X2 [K06081]
- FARP2 (100221501): FERM, RhoGEF and pleckstrin domain protein 2 [K06082]
- WASF3 (100218623): wiskott-Aldrich syndrome protein family member 3 isoform X1 [K06083]
- 100221700: wiskott-Aldrich syndrome protein family member 3-like [K06083]
- LMO7 (100225324): LIM domain only protein 7 isoform X1 [K06084]
- SSX2IP (100222235): synovial sarcoma, X breakpoint 2 interacting protein [K06085]
- SORBS1 (100220298): sorbin and SH3 domain containing protein 1 [K06086]
- CDH5 (100222426): cadherin-5 [K06533]
- NECTIN3 (100218199): nectin-3 [K06592]
- NECTIN4 (115498388): poliovirus receptor-related 4 [K06593]
- RAP1B (100223739): ras-related protein Rap-1b isoform X1 [K07836]
- RAC2 (100230090): ras-related C3 botulinum toxin substrate 2 [K07860]
- RAC3 (100220185): ras-related C3 botulinum toxin substrate 3 [K07861]
- FER (100222117): tyrosine-protein kinase Fer isoform X1 [K08889; EC 2.7.10.2]
- MYL2 (100223766): myosin regulatory light chain 2, ventricular/cardiac muscle isoform [K10351]
- MYL9 (100230189): myosin regulatory light polypeptide 9 [K12755]
- MYL10 (100221365): myosin regulatory light chain 10 [K12756]
- MYL12B (100190123): putative myosin regulatory light chain isoform L20-B variant 1 [K12757]
- MYL12A (100218287): myosin regulatory light chain 2, smooth muscle minor isoform-like [K12757]
- ACP1 (100222016): low molecular weight phosphotyrosine protein phosphatase isoform X1 [K14394; EC 3.1.3.2, 3.1.3.48]
- IQGAP1 (100220311): ras GTPase-activating-like protein IQGAP1 isoform X1 [K16848]
- ROCK2 (100221127): Rho-associated protein kinase 2 [K17388; EC 2.7.11.39]
- KRIT1 (100222928): Krev interaction trapped protein 1 [K17705]
- PDCD10 (100232628): programmed cell death protein 10 [K18269]
- ARHGAP29 (100220596): rho GTPase-activating protein 29 [K20644]
- WASL (100228869): neural Wiskott-Aldrich syndrome protein [K23612]
- HEG1 (100225535): protein HEG [K24472]
- CCM2 (100226814): cerebral cavernous malformations 2 [K26416]
- RADIL (100219313): Ras-associating and dilute domain-containing protein [K26418]
